Nitrate reduction (assimilation) in Mycolicibacterium madagascariense

Class: Nitrogen metabolism. Proteins placed by automatic annotation (unreviewed entries).

Member: assimilatory sulfite reductase (ferredoxin) (EC 1.8.7.1). Genes: nasD (MMAD_34040, A0A7I7XIS5)
  hydrogen sulfide + 6 oxidized [2Fe-2S]-[ferredoxin] + 3 H2O = sulfite + 6 reduced [2Fe-2S]-[ferredoxin] + 7 H(+) [RHEA:23132]
